UDP-D-galacturonate biosynthesis in Linum usitatissimum

Organism: Linum usitatissimum. PlantSEED functional roles with their genes and reactions; genes were assigned by protein similarity to curated Arabidopsis enzymes.

Galacturonokinase (EC 2.7.1.44)
  genes: Lus10014251, Lus10025946
  ATP + D-Galacturonate <=> ADP + H+ + D-Galacturonate 1-phosphate
UDP-sugar pyrophosphorylase (EC 2.7.7.64)
  genes: Lus10000971, Lus10028658, Lus10038366, Lus10036227
  UTP + H+ + beta-L-Arabinose 1-phosphate <=> PPi + UDP-L-ARABINOSE
  PPi + UDPgalacturonate <=> UTP + H+ + D-Galacturonate 1-phosphate
  UTP + H+ + 1-Phospho-alpha-D-glucuronate <=> PPi + UDPglucuronate
UDP-glucuronate 4-epimerase (EC 5.1.3.6)
  genes: Lus10016640, Lus10022552, Lus10002511, Lus10015496, Lus10023213, Lus10008893, Lus10019967, Lus10027195, Lus10038911, Lus10031127, Lus10009288, Lus10015876, Lus10030281, Lus10000787, Lus10032391, Lus10023077
  UDPglucuronate <=> UDPgalacturonate

Class: Carbohydrates

MetaCyc pathways covered: UDP-α-D-galacturonate biosynthesis II (from D-galacturonate); UDP-α-D-galacturonate biosynthesis I (from UDP-D-glucuronate)